Organism: Thermoclostridium caenicola. Proteins placed by automatic annotation (unreviewed entries).

Sub-pathway: L-seryl-tRNA(Sec) from L-serine and tRNA(Sec)
Step 1 of 1: serine--tRNA ligase (EC 6.1.1.11). Genes: serS (SAMN05444373_10095, A0A1M6DVF3)
  tRNA(Ser) + L-serine + ATP = L-seryl-tRNA(Ser) + AMP + diphosphate + H(+) [RHEA:12292]
  tRNA(Sec) + L-serine + ATP = L-seryl-tRNA(Sec) + AMP + diphosphate + H(+) [RHEA:42580]

Pathway: selenocysteinyl-tRNA(Sec) biosynthesis (aminoacyl-trna biosynthesis) in Thermoclostridium caenicola.
